A KEGG organism pathway
Organism: Schinkia acidoalkalinis CFF1
Derived from the reference map by orthology, which does not show that the pathway is active here.
Only part of this genome's gene assignments is listed here.

## Reactions
  L-Asparagine => L-Asparaginyl-tRNA(Asn). ATP + L-Asparagine + tRNA(Asn) <=> AMP + Diphosphate + L-Asparaginyl-tRNA(Asn) (R03648, EC 6.1.1.22). Catalysed by asparaginyl-tRNA synthetase: asnS (ACNQFZ_18215).
  L-Glutamate => L-Glutamyl-tRNA(Gln). ATP + L-Glutamate + tRNA(Gln) <=> AMP + Diphosphate + L-Glutamyl-tRNA(Gln) (R03651, EC 6.1.1.24). Catalysed by nondiscriminating glutamyl-tRNA synthetase: gltX (ACNQFZ_10825).
  L-Lysine => L-Lysyl-tRNA. ATP + L-Lysine + tRNA(Lys) <=> AMP + Diphosphate + L-Lysyl-tRNA (R03658, EC 6.1.1.6). Catalysed by lysyl-tRNA synthetase, class II: lysS (ACNQFZ_10975).
  L-Serine => L-Seryl-tRNA(Ser). ATP + L-Serine + tRNA(Ser) <=> AMP + Diphosphate + L-Seryl-tRNA(Ser) (R03662, EC 6.1.1.11). Catalysed by seryl-tRNA synthetase: serS (ACNQFZ_11500).
  L-Glutamate => L-Glutamyl-tRNA(Glu). tRNA(Glu) + L-Glutamate + ATP <=> L-Glutamyl-tRNA(Glu) + Diphosphate + AMP (R05578, EC 6.1.1.24). Catalysed by nondiscriminating glutamyl-tRNA synthetase: gltX.
  L-Serine => L-Seryl-tRNA(Sec). ATP + L-Serine + tRNA(Sec) <=> AMP + Diphosphate + L-Seryl-tRNA(Sec) (R08218, EC 6.1.1.11). Catalysed by seryl-tRNA synthetase: serS.

Name of this pathway: Aminoacyl-tRNA biosynthesis - Schinkia acidoalkalinis CFF1
KEGG pathway sacl00970
Class: Genetic Information Processing > Translation
